One subsystem of Paraburkholderia_fungorum_MAG_03_testmultiplegenomes (TheMEMOLab/SalmonMicrobialGenomeAtlas_SMGA), a genome-scale metabolic model of Paraburkholderia fungorum: 19 reactions and 26 genes.
The model file names no subsystems; reactions are grouped by the subsystem or pathway that their identifiers have in BiGG, VMH, KEGG or MetaCyc, so a group may be only a fragment of its pathway.

reaction | equation | compartment | EC | gene rule | PMID
ATP D ribose 5 phosphotransferase | ATP + D-Ribose → H+ + ADP + Alpha-D-Ribose 5-phosphate | cytosol | 2.7.1.15 | Paraburkholderia_fungorum_MAG_03__testmultiplegenomes.RAST.CDS.3575 or Paraburkholderia_fungorum_MAG_03__testmultiplegenomes.RAST.CDS.4816 | -
ATP D ribose 5 phosphate diphosphotransferase | ATP + Alpha-D-Ribose 5-phosphate ⇌ H+ + AMP + 5-Phospho-alpha-D-ribose 1-diphosphate | cytosol | 2.7.6.1 | Paraburkholderia_fungorum_MAG_03__testmultiplegenomes.RAST.CDS.4923 | -
D ribose 5 phosphate aldose ketose isomerase | Alpha-D-Ribose 5-phosphate ⇌ D-Ribulose 5-phosphate | cytosol | 5.3.1.6 | Paraburkholderia_fungorum_MAG_03__testmultiplegenomes.RAST.CDS.5425 | -
D Ribulose 5 phosphate 3 epimerase | D-Ribulose 5-phosphate ⇌ D-Xylulose 5-phosphate | cytosol | 5.1.3.1 | Paraburkholderia_fungorum_MAG_03__testmultiplegenomes.RAST.CDS.3391 | -
D Xylulose 5 phosphate D glyceraldehyde 3 phosphate lyase adding phosphate acetyl phosphate forming | Phosphate + D-Xylulose 5-phosphate → H2O + Acetyl phosphate + Glyceraldehyde 3-phosphate | cytosol | 4.1.2.22, 4.1.2.9 | Paraburkholderia_fungorum_MAG_03__testmultiplegenomes.RAST.CDS.3416 | -
2 deoxy D ribose 5 phosphate acetaldehyde lyase D glyceraldehyde 3 phosphate forming | 2-Deoxy-D-ribose 5-phosphate ⇌ Acetaldehyde + Glyceraldehyde 3-phosphate | cytosol | 4.1.2.4 | Paraburkholderia_fungorum_MAG_03__testmultiplegenomes.RAST.CDS.3572 | -
Sedoheptulose 7 phosphate D glyceraldehyde 3 phosphate glycolaldehyde transferase | Glyceraldehyde 3-phosphate + Sedoheptulose 7-phosphate ⇌ Alpha-D-Ribose 5-phosphate + D-Xylulose 5-phosphate | cytosol | 2.2.1.1 | (Paraburkholderia_fungorum_MAG_03__testmultiplegenomes.RAST.CDS.4753 or Paraburkholderia_fungorum_MAG_03__testmultiplegenomes.RAST.CDS.3434) or Paraburkholderia_fungorum_MAG_03__testmultiplegenomes.RAST.CDS.2713 or Paraburkholderia_fungorum_MAG_03__testmultiplegenomes.RAST.CDS.2712 | -
sedoheptulose 7 phosphate D glyceraldehyde 3 phosphate glyceronetransferase | Glyceraldehyde 3-phosphate + Sedoheptulose 7-phosphate ⇌ D-Fructose 6-phosphate + D-Erythrose 4-phosphate | cytosol | 2.2.1.2 | Paraburkholderia_fungorum_MAG_03__testmultiplegenomes.RAST.CDS.24 | -
D Glucono 1 5 lactone lactonohydrolase | H2O + D Glucono 1 5 lactone → H+ + D-Gluconate | cytosol | 3.1.1.17 | Paraburkholderia_fungorum_MAG_03__testmultiplegenomes.RAST.CDS.3793 or Paraburkholderia_fungorum_MAG_03__testmultiplegenomes.RAST.CDS.5555 or Paraburkholderia_fungorum_MAG_03__testmultiplegenomes.RAST.CDS.490 | -
ATP D Gluconate 6 phosphotransferase | ATP + D-Gluconate → H+ + ADP + 6-Phospho-D-gluconate | cytosol | 2.7.1.12 | Paraburkholderia_fungorum_MAG_03__testmultiplegenomes.RAST.CDS.4730 | -
6 phospho D gluconate NADP plus 2 oxidoreductase decarboxylating | NADP+ + 6-Phospho-D-gluconate → CO2 + NADPH + D-Ribulose 5-phosphate | cytosol | 1.1.1.351, 1.1.1.44 | (Paraburkholderia_fungorum_MAG_03__testmultiplegenomes.RAST.CDS.2342 or Paraburkholderia_fungorum_MAG_03__testmultiplegenomes.RAST.CDS.3421) or (Paraburkholderia_fungorum_MAG_03__testmultiplegenomes.RAST.CDS.2342 or Paraburkholderia_fungorum_MAG_03__testmultiplegenomes.RAST.CDS.3421) | -
6 Phospho D gluconate hydro lyase2 dehydro 3 deoxy 6 phospho D gluconate forming | 6-Phospho-D-gluconate → H2O + 2-Dehydro-3-deoxy-D-gluconate 6-phosphate | cytosol | 4.2.1.12 | Paraburkholderia_fungorum_MAG_03__testmultiplegenomes.RAST.CDS.4733 | -
2 dehydro 3 deoxy D gluconate 6 phosphate D glyceraldehyde 3 phosphate lyase | 2-Dehydro-3-deoxy-D-gluconate 6-phosphate → Pyruvate + Glyceraldehyde 3-phosphate | cytosol | 4.1.2.-, 4.1.2.14 | Paraburkholderia_fungorum_MAG_03__testmultiplegenomes.RAST.CDS.4732 | -
6 Phospho D gluconate hydro lyase2 dehydro 3 deoxy 6 phospho D gluconate forming | 6-Phospho-D-gluconate → H2O + 2-Dehydro-3-deoxy-D-galactonate 6-phosphate | cytosol | 4.2.1.12 | Paraburkholderia_fungorum_MAG_03__testmultiplegenomes.RAST.CDS.4733 | -
D Gluconate acceptor 2 oxidoreductase | H+ + FAD + D-Gluconate ⇌ FADH2 + 2-Dehydro-D-gluconate | cytosol | 1.1.99.3 | Paraburkholderia_fungorum_MAG_03__testmultiplegenomes.RAST.CDS.4841 or Paraburkholderia_fungorum_MAG_03__testmultiplegenomes.RAST.CDS.4840 or Paraburkholderia_fungorum_MAG_03__testmultiplegenomes.RAST.CDS.4842 | -
ATP 2 dehydro 3 deoxy D gluconate 6 phosphotransferase | ATP + 2-Dehydro-3-deoxy-D-gluconate → H+ + ADP + 2-Dehydro-3-deoxy-D-gluconate 6-phosphate | cytosol | 2.7.1.178, 2.7.1.45 | Paraburkholderia_fungorum_MAG_03__testmultiplegenomes.RAST.CDS.938 | -
6 Phospho D glucono 1 5 lactone lactonohydrolase | H2O + 6-phospho-D-glucono-1,5-lactone → H+ + 6-Phospho-D-gluconate | cytosol | 3.1.1.31 | Paraburkholderia_fungorum_MAG_03__testmultiplegenomes.RAST.CDS.2123 | -
R02750 | H+ + ADP + 2-Deoxy-D-ribose 5-phosphate ⇌ ATP + Deoxyribose | cytosol | 2.7.1.15 | Paraburkholderia_fungorum_MAG_03__testmultiplegenomes.RAST.CDS.3575 or Paraburkholderia_fungorum_MAG_03__testmultiplegenomes.RAST.CDS.4816 | -
ATP ribose 1 5 bisphosphate phosphotransferase | ATP + D-Ribose 1,5-bisphosphate → H+ + ADP + 5-Phospho-alpha-D-ribose 1-diphosphate | cytosol | 2.7.4.23 | Paraburkholderia_fungorum_MAG_03__testmultiplegenomes.RAST.CDS.2376 | -

Genes: Paraburkholderia_fungorum_MAG_03__testmultiplegenomes.RAST.CDS.4923, Paraburkholderia_fungorum_MAG_03__testmultiplegenomes.RAST.CDS.3575, Paraburkholderia_fungorum_MAG_03__testmultiplegenomes.RAST.CDS.4816, Paraburkholderia_fungorum_MAG_03__testmultiplegenomes.RAST.CDS.5425, Paraburkholderia_fungorum_MAG_03__testmultiplegenomes.RAST.CDS.3572, Paraburkholderia_fungorum_MAG_03__testmultiplegenomes.RAST.CDS.3793, Paraburkholderia_fungorum_MAG_03__testmultiplegenomes.RAST.CDS.5555, Paraburkholderia_fungorum_MAG_03__testmultiplegenomes.RAST.CDS.490, Paraburkholderia_fungorum_MAG_03__testmultiplegenomes.RAST.CDS.2342, Paraburkholderia_fungorum_MAG_03__testmultiplegenomes.RAST.CDS.3421, Paraburkholderia_fungorum_MAG_03__testmultiplegenomes.RAST.CDS.3391, Paraburkholderia_fungorum_MAG_03__testmultiplegenomes.RAST.CDS.938, Paraburkholderia_fungorum_MAG_03__testmultiplegenomes.RAST.CDS.3416, Paraburkholderia_fungorum_MAG_03__testmultiplegenomes.RAST.CDS.4753, Paraburkholderia_fungorum_MAG_03__testmultiplegenomes.RAST.CDS.3434, Paraburkholderia_fungorum_MAG_03__testmultiplegenomes.RAST.CDS.2713, Paraburkholderia_fungorum_MAG_03__testmultiplegenomes.RAST.CDS.2712, Paraburkholderia_fungorum_MAG_03__testmultiplegenomes.RAST.CDS.4730, Paraburkholderia_fungorum_MAG_03__testmultiplegenomes.RAST.CDS.4841, Paraburkholderia_fungorum_MAG_03__testmultiplegenomes.RAST.CDS.4840, Paraburkholderia_fungorum_MAG_03__testmultiplegenomes.RAST.CDS.4842, Paraburkholderia_fungorum_MAG_03__testmultiplegenomes.RAST.CDS.24, Paraburkholderia_fungorum_MAG_03__testmultiplegenomes.RAST.CDS.2123, Paraburkholderia_fungorum_MAG_03__testmultiplegenomes.RAST.CDS.4733, Paraburkholderia_fungorum_MAG_03__testmultiplegenomes.RAST.CDS.4732, Paraburkholderia_fungorum_MAG_03__testmultiplegenomes.RAST.CDS.2376

Subsystem: Pentose phosphate pathway